Organism: Orbilia oligospora ATCC 24927. Proteins placed by automatic annotation (unreviewed entries).

Sub-pathway: xanthine from guanine
Step 1 of 1: guanine deaminase (EC 3.5.4.3). Genes: AOL_s00043g146 (G1X373)
  guanine + H2O + H(+) = xanthine + NH4(+) [RHEA:14665]

Not placed at a step:
Other members. Genes: AOL_s00004g469 (G1WYV8)

Pathway: guanine degradation (purine metabolism) in Orbilia oligospora ATCC 24927.
